# Lipid metabolism > fatty acid biosynthesis > endoplasmic reticulum-localized fatty acid elongase (FAE) system > fatty acid elongation complex > condensing enzyme activities > 3-ketoacyl-CoA synthase (KCS)

Organism: Zostera marina
Source: MapMan bin assignment (PLAZA 5.0)

Genes assigned to this bin (19):
Zosma03g27680, Zosma05g05810, Zosma05g31480, Zosma02g16900, Zosma05g27810, Zosma01g06080, Zosma13g00300, Zosma02g16620, Zosma05g22480, Zosma01g40430, Zosma04g21880, Zosma02g20040, Zosma03g16240, Zosma05g07630, Zosma02g16680, Zosma03g16120, Zosma05g14370, Zosma02g16890, Zosma01g06470

Identifier: 5.1.6.1.4.1
Parent bin: Lipid metabolism > fatty acid biosynthesis > endoplasmic reticulum-localized fatty acid elongase (FAE) system > fatty acid elongation complex > condensing enzyme activities
